One subsystem of 2598458.3 (emmamglass/ProbioticsAndWomensHealth), a genome-scale metabolic model of Cohnella cholangitidis: 23 reactions and 48 genes.
The model file names no subsystems; reactions are grouped by the subsystem or pathway that their identifiers have in BiGG, VMH, KEGG or MetaCyc, so a group may be only a fragment of its pathway.
Gene identifiers with a prefix, such as hadh:FRZ61_08310, appear to be sequence matches in KEGG and can belong to other species.

1. R09800, EC 3.5.4.44
   Ectoine + H2O <=> (2S)-2-acetamido-4-aminobutanoate  (cytosol)
   Genes: hadh:FRZ61_08310 or gfe:Gferi_03415 or gtn:GTNG_2272

2. N2-acetyl-L-2,4-diaminobutanoate amidohydrolase, EC 3.5.1.-, 3.5.1.125
   H2O + (2S)-2-acetamido-4-aminobutanoate <=> Acetate + L-2,4-Diaminobutyrate  (cytosol)
   Genes: daa:AKL17_0185

3. L-2,4-diaminobutyrate:2-oxoglutarate 4-aminotransferase, EC 2.6.1.-, 2.6.1.76
   L-Glutamate + L-Aspartate4-semialdehyde <=> L-2,4-Diaminobutyrate + 2-Oxoglutarate  (cytosol)
   Genes: cvi:CV_2798 or ppsc:EHS13_31670 or mmob:F6R98_00885

4. 3Php Transaminase, EC 2.6.1.52
   2-Oxoglutarate + phosphoserine <=> L-Glutamate + 3-Phosphonooxypyruvate  (cytosol)
   Genes: cohn:KCTCHS21_16400

5. Phosphoglycerate Dehydrogenase, EC 1.1.1.95
   NAD + 3-Phosphoglycerate <=> 3-Phosphonooxypyruvate + NADH + H+  (cytosol)
   Genes: strr:EKD16_04020 or cohn:KCTCHS21_25620 or ssif:AL483_03300

6. rxn07840, EC 1.14.11.-, 1.14.11.55
   O2 + 2-Oxoglutarate + Ectoine => 5-Hydroxyectoine + CO2 + Succinate  (cytosol)
   Genes: sja:SJ2017_2818

7. dihydrolipoylprotein:NAD+ oxidoreductase, EC 1.8.1.4
   Dihydrolipolprotein + NAD <=> Lipoylprotein + NADH + H+  (cytosol)
   Genes: bmee:DK62_1654 or cohn:KCTCHS21_25030 or cohn:KCTCHS21_30850

8. Betaine-Aldehyde Dehydrogenase, EC 1.2.1.8
   Betaine aldehyde + H2O + NAD <=> BET + NADH + 2 H+  (cytosol)
   Genes: hdi:HDIA_4710

9. P-Cumic Alcohol:Nadp+ Oxidoreductase, EC 1.2.1.8
   H2O + NADP + Betaine aldehyde <=> NADPH + 2 H+ + BET  (cytosol)
   Genes: hdi:HDIA_4710

10. Homoserine Dehydrogenase, EC 1.1.1.3
   NAD + L-Homoserine <=> NADH + H+ + L-Aspartate4-semialdehyde  (cytosol)
   Genes: cohn:KCTCHS21_19460

11. Aspartate-Semialdehyde Dehydrogenase, EC 1.2.1.11
   4-Phospho-L-aspartate + NADPH + H+ <=> L-Aspartate4-semialdehyde + NADP + Phosphate  (cytosol)
   Genes: palb:EJC50_17020 or kci:CKCE_0405 or cohn:KCTCHS21_37780

12. Homoserine Dehydrogenase, EC 1.1.1.3
   NADP + L-Homoserine <=> NADPH + H+ + L-Aspartate4-semialdehyde  (cytosol)
   Genes: cohn:KCTCHS21_19460

13. L-O-Phosphoserine phosphohydrolase, EC 3.1.3.3
   phosphoserine + H2O => Phosphate + L-Serine  (cytosol)
   Genes: pow:IJ21_09870

14. Tryptophan Synthase, EC 4.2.1.20
   L-Serine + Indoleglycerol phosphate <=> H2O + L-Tryptophan + Glyceraldehyde3-phosphate  (cytosol)
   Genes: cohn:KCTCHS21_26100 or pow:IJ21_10380 or cohn:KCTCHS21_26090 or pbk:Back11_20630

15. 5,10-Methylenetetrahydrofolate:glycine hydroxymethyltransferase, EC 2.1.2.1
   L-Serine + Tetrahydrofolate <=> 5-10-Methylenetetrahydrofolate + H2O + Glycine  (cytosol)
   Genes: aji:C0Z10_10315 or cohn:KCTCHS21_56350 or rto:RTO_23720

16. L-Serine Ammonia-Lyase, EC 4.2.1.13, 4.3.1.17, 4.3.1.19
   L-Serine => NH3 + Pyruvate  (cytosol)
   Genes: cohn:KCTCHS21_08780

17. Cdp-Diacylglycerol:L-Serine 3-Phosphatidyltransferase, EC 2.7.8.8
   CDP-diacylglycerol + L-Serine <=> ps_BS + CMP + H+  (cytosol)
   Genes: cohn:KCTCHS21_54660

18. Creatine amidinohydrolase, EC 3.5.3.3
   Creatine + H2O => Urea + Sarcosine  (cytosol)
   Genes: djj:COP05_06865 or dva:DAD186_08130 or mamo:A6B35_32655 or apm:HIMB5_00002710

19. SARCOX-RXN, EC 1.5.3.1
   Sarcosine + H2O + O2 => H2O2 + Glycine + Formaldehyde  (cytosol)
   Genes: bbe:BBR47_45720 or gog:C1280_16415 or dalk:DSCA_06150 or lpav:PLANPX_2201 or sti:Sthe_0592 or vhl:BME96_15685

20. ATP:L-homoserine O-phosphotransferase, EC 2.7.1.39
   ATP + L-Homoserine => O-Phospho-L-homoserine + ADP + H+  (cytosol)
   Genes: ppeo:ABE82_17860 or cohn:KCTCHS21_19470 or ppsc:EHS13_33490

21. O-Phospho-L-homoserine phospho-lyase (adding water), EC 4.2.3.1, 4.2.99.2
   H2O + O-Phospho-L-homoserine => Phosphate + L-Threonine  (cytosol)
   Genes: thh:CDI07_01530 or cohn:KCTCHS21_52030 or bcir:C2I06_04045

22. L-serine dehydratase, EC 4.3.1.19
   L-Threonine => NH3 + 2-Oxobutyrate  (cytosol)
   Genes: cohn:KCTCHS21_08780

23. Aspartate Kinase, EC 2.7.2.4
   ATP + L-Aspartate <=> ADP + 4-Phospho-L-aspartate  (cytosol)
   Genes: cohn:KCTCHS21_37770 or cohn:KCTCHS21_24630

Genes: palb:EJC50_17020, kci:CKCE_0405, cohn:KCTCHS21_37780, bbe:BBR47_45720, gog:C1280_16415, dalk:DSCA_06150, lpav:PLANPX_2201, sti:Sthe_0592, vhl:BME96_15685, hadh:FRZ61_08310, gfe:Gferi_03415, gtn:GTNG_2272, cohn:KCTCHS21_26100, pow:IJ21_10380, cohn:KCTCHS21_26090, pbk:Back11_20630, cvi:CV_2798, ppsc:EHS13_31670, mmob:F6R98_00885, aji:C0Z10_10315, cohn:KCTCHS21_56350, rto:RTO_23720, bmee:DK62_1654, cohn:KCTCHS21_25030, cohn:KCTCHS21_30850, hdi:HDIA_4710, cohn:KCTCHS21_19460, cohn:KCTCHS21_08780, strr:EKD16_04020, cohn:KCTCHS21_25620, ssif:AL483_03300, pow:IJ21_09870, cohn:KCTCHS21_54660, djj:COP05_06865, dva:DAD186_08130, mamo:A6B35_32655, apm:HIMB5_00002710, ppeo:ABE82_17860, cohn:KCTCHS21_19470, ppsc:EHS13_33490, cohn:KCTCHS21_37770, cohn:KCTCHS21_24630, thh:CDI07_01530, cohn:KCTCHS21_52030, bcir:C2I06_04045, cohn:KCTCHS21_16400, sja:SJ2017_2818, daa:AKL17_0185

Subsystem: Glycine, serine and threonine metabolism